Menaquinone biosynthesis in Glycocaulis alkaliphilus

Class: Quinol/quinone metabolism. Proteins placed by automatic annotation (unreviewed entries).

Sub-pathway: menaquinol from 1,4-dihydroxy-2-naphthoate
Step 2 of 2: demethylmenaquinone methyltransferase (EC 2.1.1.163); 2-methoxy-6-polyprenyl-1,4-benzoquinol methylase (EC 2.1.1.201). Genes: ubiE (X907_0608, A0A3T0E7A7)
  a 2-demethylmenaquinol + S-adenosyl-L-methionine = a menaquinol + S-adenosyl-L-homocysteine + H(+) [RHEA:42640]
  a 2-methoxy-6-(all-trans-polyprenyl)benzene-1,4-diol + S-adenosyl-L-methionine = a 5-methoxy-2-methyl-3-(all-trans-polyprenyl)benzene-1,4-diol + S-adenosyl-L-homocysteine + H(+) [RHEA:28286]
